Protein lipoylation via exogenous pathway in Macaca nemestrina

Class: Protein modification. Proteins placed by automatic annotation (unreviewed entries).

Sub-pathway: protein N(6)-(lipoyl)lysine from lipoate
Step 2 of 2: lipoyl amidotransferase (EC 2.3.1.200). Genes: ENSMNEG00000028962.1 (A0A2K6BC78)
  N(6)-[(R)-lipoyl]-L-lysyl-[glycine-cleavage complex H protein] + L-lysyl-[lipoyl-carrier protein] = L-lysyl-[glycine-cleavage complex H protein] + N(6)-[(R)-lipoyl]-L-lysyl-[lipoyl-carrier protein] [RHEA:16413]
  (R)-lipoyl-5'-AMP + L-lysyl-[lipoyl-carrier protein] = N(6)-[(R)-lipoyl]-L-lysyl-[lipoyl-carrier protein] + AMP + 2 H(+) [RHEA:20473]
